Organism: Arabidopsis thaliana
Source: MapMan bin assignment (Mercator4 X4, Ensembl Plants 39)

RIN4-RPM1 immune signalling (4):
- AT5G35580 (Protein kinase superfamily protein)
- RIN4 (RPM1 interacting protein 4)
- RIPK (Protein kinase superfamily protein)
- RPM1 (NB-ARC domain-containing disease resistance protein)

NDR1 regulator (3):
AT3G20590, AT3G20610, NDR1

EDS1 regulator (2):
- AT3G48080 (alpha/beta-Hydrolases superfamily protein)
- EDS1 (alpha/beta-Hydrolases superfamily protein)

PAD4 co-regulator (1):
- PAD4 (alpha/beta-Hydrolases superfamily protein)

SGT1 co-regulator (1):
SGT1A

RAR1 co-regulator (1):
PBS2

SOBER/TIPSY suppressor (1):
- AT4G22305 (alpha/beta-Hydrolases superfamily protein)

MapMan bin: External stimuli response > biotic stress > pathogen effector > ETI (effector-triggered immunity) network
Identifier: 26.6.2.2
Parent bin: External stimuli response > biotic stress > pathogen effector
Child terms with annotated genes: External stimuli response > biotic stress > pathogen effector > ETI (effector-triggered immunity) network > RIN4-RPM1 immune signalling (4); External stimuli response > biotic stress > pathogen effector > ETI (effector-triggered immunity) network > NDR1 regulator (3); External stimuli response > biotic stress > pathogen effector > ETI (effector-triggered immunity) network > EDS1 regulator (2); External stimuli response > biotic stress > pathogen effector > ETI (effector-triggered immunity) network > PAD4 co-regulator (1); External stimuli response > biotic stress > pathogen effector > ETI (effector-triggered immunity) network > SGT1 co-regulator (1); External stimuli response > biotic stress > pathogen effector > ETI (effector-triggered immunity) network > RAR1 co-regulator (1); External stimuli response > biotic stress > pathogen effector > ETI (effector-triggered immunity) network > SOBER/TIPSY suppressor (1)
